One subsystem of EMBL GEMs Halanaerobium kushneri ATCC 700103, a genome-scale metabolic model of Halanaerobium kushneri ATCC 700103: 9 reactions and 11 genes.
The model file names no subsystems; reactions are grouped by the subsystem or pathway that their identifiers have in BiGG, VMH, KEGG or MetaCyc, so a group may be only a fragment of its pathway.

1. Alkaline phosphatase  Dihydroneopterin, EC 3.1.3.1
   2-Amino-4-hydroxy-6-(erythro-1,2,3-trihydroxypropyl)dihydropteridine triphosphate + 3 H2O → Dihydroneopterin + 2 H+ + 3 Phosphate  (cytosol)
   Genes: WP_076545565.1

2. Dihydrofolate reductase
   7,8-Dihydrofolate + NADP+ ⇌ NADPH + Folate  (cytosol)
   Genes: WP_076545411.1

3. Formate-tetrahydrofolate ligase, EC 6.3.4.3
   ATP + Formate + 5,6,7,8-Tetrahydrofolate → 10-Formyltetrahydrofolate + ADP + Phosphate  (cytosol)
   Genes: WP_076546077.1 or WP_076546188.1

4. Methenyltetrahydrofolate cyclohydrolase, EC 3.5.4.9
   H2O + 5,10-Methenyltetrahydrofolate ⇌ 10-Formyltetrahydrofolate + H+  (cytosol)
   Genes: WP_076546076.1 or WP_076546077.1

5. Glycolaldehyde dehydrogenase, EC 1.2.1.21
   Glycolaldehyde + H2O + NAD+ → Glycolate + 2 H+ + NADH  (cytosol)

6. Glycine Cleavage System, EC 2.1.2.10
   Glycine + NAD+ + 5,6,7,8-Tetrahydrofolate → CO2 + 5,10-Methylenetetrahydrofolate + NADH + Ammonium  (cytosol)
   Genes: WP_076544315.1 and WP_076546006.1 and WP_076546007.1 and WP_076546008.1 and WP_076546009.1

7. Methylenetetrahydrofolate dehydrogenase (NADP), EC 1.5.1.5
   5,10-Methylenetetrahydrofolate + NADP+ ⇌ 5,10-Methenyltetrahydrofolate + NADPH  (cytosol)
   Genes: WP_076546077.1

8. 5,10-methylenetetrahydrofolate reductase (NADH), EC 1.5.1.20
   2 H+ + 5,10-Methylenetetrahydrofolate + NADH → 5-Methyltetrahydrofolate + NAD+  (cytosol)
   Genes: WP_076544537.1

9. 5,10-methylenetetrahydrofolate reductase (NADH), EC 1.5.1.20
   H+ + 5,10-Methylenetetrahydrofolate + NADH → 5-Methyltetrahydrofolate + NAD+  (cytosol)
   Genes: WP_076544537.1

Subsystem: Folate Metabolism